AMP biosynthesis via salvage pathway in Brachypteracias leptosomus

Class: Purine metabolism. Proteins placed by automatic annotation (unreviewed entries).

Sub-pathway: AMP from adenine
Step 1 of 1: adenine phosphoribosyltransferase (EC 2.4.2.7). Genes: Aprt (BRALEP_R08706, A0A7L2VL07)
  AMP + diphosphate = 5-phospho-alpha-D-ribose 1-diphosphate + adenine [RHEA:16609]

Sub-pathway: AMP from adenosine
Step 1 of 1: adenosine kinase (EC 2.7.1.20). Genes: Adk (BRALEP_R14385, A0A7L2VFE9)
  adenosine + ATP = AMP + ADP + H(+) [RHEA:20824]
